Organism: Velazquezella soli. Proteins placed by automatic annotation (unreviewed entries).

Member: ethanolamine ammonia-lyase (EC 4.3.1.7). Genes: eutC (F4695_003240, A0A7X0JLK2), eutB (F4695_003241, A0A7X0JN90)
  ethanolamine = acetaldehyde + NH4(+) [RHEA:15313]

Pathway: ethanolamine degradation (amine and polyamine degradation) in Velazquezella soli.
